Organism: Tilletia indica. Proteins placed by automatic annotation (unreviewed entries).

Sub-pathway: phosphatidylglycerol from CDP-diacylglycerol
Step 1 of 2: CDP-diacylglycerol--glycerol-3-phosphate 1-phosphatidyltransferase (EC 2.7.8.5). Genes: A4X13_0g3413 (A0A177TF10)
  a CDP-1,2-diacyl-sn-glycerol + sn-glycerol 3-phosphate = a 1,2-diacyl-sn-glycero-3-phospho-(1'-sn-glycero-3'-phosphate) + CMP + H(+) [RHEA:12593]

Pathway: phosphatidylglycerol biosynthesis (phospholipid metabolism) in Tilletia indica.
